Pathway: Vitamin B6 metabolism - Thermosynechococcus vestitus
KEGG pathway tel00750
Organism: Thermosynechococcus vestitus (Prokaryotes > Bacteria > Cyanobacteriota > Thermosynechococcus)
The steps and any description are KEGG's general ones. This genome's genes are matched to them by orthology.
Class: Metabolism > Metabolism of cofactors and vitamins

Reactions
3-Amino-2-oxopropyl phosphate => Pyridoxine phosphate. 3-Amino-2-oxopropyl phosphate + 1-Deoxy-D-xylulose 5-phosphate <=> Pyridoxine phosphate + Orthophosphate + 2 H2O (R05838, EC 2.6.99.2). Catalysed by pyridoxine 5-phosphate synthase: pdxJ (tlr0838).
Pyridoxine phosphate => Pyridoxal phosphate. Pyridoxine phosphate + Oxygen <=> Hydrogen peroxide + Pyridoxal phosphate (R00278, EC 1.4.3.5). Catalysed by pyridoxamine 5'-phosphate oxidase: pdxH (tll0331).
O-Phospho-4-hydroxy-L-threonine => 4-Hydroxy-L-threonine. O-Phospho-4-hydroxy-L-threonine + H2O <=> 4-Hydroxy-L-threonine + Orthophosphate (R05086, EC 4.2.3.1). Catalysed by threonine synthase: thrC (tll1227), thrC (tlr0982).
Pyridoxine <=> Pyridoxal. Pyridoxine + Oxygen <=> Pyridoxal + Hydrogen peroxide (R01711, EC 1.4.3.5). Catalysed by pyridoxamine 5'-phosphate oxidase: pdxH.
Pyridoxamine phosphate => Pyridoxal phosphate. Pyridoxamine phosphate + H2O + Oxygen <=> Pyridoxal phosphate + Ammonia + Hydrogen peroxide (R00277, EC 1.4.3.5). Catalysed by pyridoxamine 5'-phosphate oxidase: pdxH.
Pyridoxamine <=> Pyridoxal. Pyridoxamine + H2O + Oxygen <=> Pyridoxal + Ammonia + Hydrogen peroxide (R01710, EC 1.4.3.5). Catalysed by pyridoxamine 5'-phosphate oxidase: pdxH.
